tyrosine degradation I

Organism: Cucumis sativus
Source: Plant Reactome R-CSA-1119506

Inferred computationally, by protein orthology, from the curated rice pathway; names of forms and residue numbers follow that pathway's proteins.

Parent pathway: Amino acid catabolism

Steps, following the curated links (steps without a link are placed after those that make their inputs):

Reaction 1: Tyrosine aminotransferase
Reaction: L-Tyr + 2OG => L-Glu + HPP
Takes place in: cytosol
Catalysed by: Homologues of aminotransferase / tyrosine transaminase, L-tyrosine:2-oxoglutarate transaminase activity (EC 2.6.1.5)
Where:
  L-Tyr = L-tyrosine zwitterion
  2OG = 2-oxoglutarate(2-)
  L-Glu = L-glutamate(1-)
  HPP = 3-(4-hydroxyphenyl)pyruvate
  Homologues of aminotransferase / tyrosine transaminase = any of LOC101221092, LOC101212407
Next: step 2

Reaction 2: Conversion of HPP to HGTA
Reaction: HPP + O2 => CO2 + HGTA
Takes place in: cytosol
Catalysed by: LOC101215051, 4-hydroxyphenylpyruvate dioxygenase activity (EC 1.13.11.27)
Where:
  HGTA = homogentisate
Next: step 3
Leads on, in another pathway, to: Conversion of HGTA to MPBQ (in Vitamin E biosynthesis)

Reaction 3: Homogentisate 1,2-dioxygenase
Reaction: O2 + HGTA => 4MAA
Takes place in: cytosol
Catalysed by: LOC101206356, homogentisate 1,2-dioxygenase activity (EC 1.13.11.5)
Where:
  4MAA = 4-maleylacetoacetate
Next: step 4

Reaction 4: Maleylacetoacetate isomerase
Reaction: 4MAA => 4FAA
Takes place in: cytosol
Catalysed by: Homologues of glutathione S-transferase / maleylacetoacetate isomerase, maleylacetoacetate isomerase activity (EC 5.2.1.2)
Where:
  4FAA = 4-fumarylacetoacetate(2-)
  Homologues of glutathione S-transferase / maleylacetoacetate isomerase = any of LOC116401624, Csa_2G336090
Next: step 5

Reaction 5: Fumarylacetoacetase
Reaction: H2O + 4FAA => fumarate + ACA
Takes place in: mitochondrion
Catalysed by: fumarylacetoacetase, fumarylacetoacetase activity (EC 3.7.1.2)
Where:
  fumarate = fumaric acid
  ACA = acetoacetic acid
  fumarylacetoacetase = any of LOC101207065, LOC101206015

Reaction 6: Tyrosine aminotransferase
Reaction: L-Tyr [plastid] + 2OG [plastid stroma] => L-Glu [plastid stroma] + p-hydroxyphenylpyruvate [plastid]
Catalysed by: LOC101212914 [plastid], L-tyrosine:2-oxoglutarate transaminase activity (EC 2.6.1.5)
Where:
  p-hydroxyphenylpyruvate = 4-hydroxyphenylpyruvic acid

Members (9): Csa_2G336090, LOC101206015, LOC101206356, LOC101207065, LOC101212407, LOC101212914, LOC101215051, LOC101221092, LOC116401624